Organism: Caballeronia fortuita. Proteins placed by automatic annotation (unreviewed entries).

Sub-pathway: 5-oxo-4,5-dihydro-2-furylacetate from catechol
Step 1 of 3: catechol 1,2-dioxygenase (EC 1.13.11.1). Genes: AWB77_01300 (A0A158A0T4), AWB77_05156 (A0A158DBR2)
  catechol + O2 = cis,cis-muconate + 2 H(+) [RHEA:23852]
Step 3 of 3: muconolactone Delta-isomerase (EC 5.3.3.4). Genes: AWB77_01303 (A0A158A0Y5), AWB77_05157 (A0A158DB91)
  (S)-muconolactone = (4,5-dihydro-5-oxofuran-2-yl)-acetate [RHEA:12348]

Pathway: beta-ketoadipate pathway (aromatic compound metabolism) in Caballeronia fortuita.
